Xylene degradation - Skermania pinensis
KEGG pathway spin00622
Organism: Skermania pinensis (Prokaryotes > Bacteria > Actinomycetota > Skermania)
Derived from the reference map by orthology, which does not show that the pathway is active here.
Class: Metabolism > Xenobiotics biodegradation and metabolism

[Reactions]
  4-Methylbenzyl alcohol => p-Tolualdehyde. 4-Methylbenzyl alcohol + NAD+ <=> p-Tolualdehyde + NADH + H+ (R05282, EC 1.1.1.90). Catalysed by aryl-alcohol dehydrogenase: KV203_13520.
  2-Methylbenzyl alcohol => 2-Methylbenzaldehyde. 2-Methylbenzyl alcohol + NAD+ <=> 2-Methylbenzaldehyde + NADH + H+ (R05348, EC 1.1.1.90). Catalysed by aryl-alcohol dehydrogenase: KV203_13520.
  3-Methylbenzyl alcohol => 3-Methylbenzaldehyde. 3-Methylbenzyl alcohol + NAD+ <=> 3-Methylbenzaldehyde + NADH + H+ (R05347, EC 1.1.1.90). Catalysed by aryl-alcohol dehydrogenase: KV203_13520.
  4-Isopropylbenzaldehyde => p-Cumate. 4-Isopropylbenzaldehyde + NAD+ + H2O <=> p-Cumate + NADH + H+ (R05235, EC 1.2.1.29). Catalysed by p-cumic aldehyde dehydrogenase: KV203_07940.
  2-Hydroxy-2,4-pentadienoate => 4-Hydroxy-2-oxopentanoate. 2-Hydroxy-2,4-pentadienoate + H2O <=> 4-Hydroxy-2-oxopentanoate (R02601, EC 4.2.1.80). Catalysed by 2-keto-4-pentenoate hydratase: KV203_17395, KV203_17525.
  4-Hydroxy-2-oxopentanoate => Pyruvate + Acetaldehyde. Acetaldehyde + Pyruvate <=> 4-Hydroxy-2-oxopentanoate (R00750, EC 4.1.3.39). Catalysed by 4-hydroxy 2-oxovalerate aldolase: dmpG (KV203_17385), dmpG (KV203_17515).
  Acetaldehyde <=> Acetyl-CoA. Acetaldehyde + CoA + NAD+ <=> Acetyl-CoA + NADH + H+ (R00228, EC 1.2.1.10). Catalysed by acetaldehyde dehydrogenase: KV203_17390, KV203_17520.
